Organism: Salvia bowleyana
Source: MapMan bin assignment (PLAZA 5.0)

Regulation (4):
SalBow2G1993 SalBow2G0150 SalBow5G0421 SalBow6G1767

Transport (8):
SalBow4G2084, SalBow1G6921, SalBow6G6033, SalBow6G6631, SalBow2G1596, SalBow2G3158, SalBow2G3405, SalBow4G1627

MapMan bin: Nutrient uptake > metal homeostasis > copper
Identifier: 25.4.3
Parent bin: Nutrient uptake > metal homeostasis
Child terms with annotated genes: Nutrient uptake > metal homeostasis > copper > regulation (4); Nutrient uptake > metal homeostasis > copper > uptake transport (8)
